Organism: Amblyomma triste. Proteins placed by automatic annotation (unreviewed entries).

Sub-pathway: D-glyceraldehyde 3-phosphate and glycerone phosphate from D-glucose
Step 1 of 4: hexokinase (EC 2.7.1.1); glucokinase (EC 2.7.1.2); mannokinase (EC 2.7.1.7). Genes: A0A023GJT0, A0A023GK91
  D-glucose + ATP = D-glucose 6-phosphate + ADP + H(+) [RHEA:17825]
  a D-hexose + ATP = a D-hexose 6-phosphate + ADP + H(+) [RHEA:22740]
  D-fructose + ATP = D-fructose 6-phosphate + ADP + H(+) [RHEA:16125]
  D-mannose + ATP = D-mannose 6-phosphate + ADP + H(+) [RHEA:11028]
Step 2 of 4: glucose-6-phosphate isomerase (EC 5.3.1.9). Genes: pgi (A0A023GL99)
  alpha-D-glucose 6-phosphate = beta-D-fructose 6-phosphate [RHEA:11816]
Step 3 of 4: 6-phosphofructokinase (EC 2.7.1.11). Genes: A0A023GCJ0
  beta-D-fructose 6-phosphate + ATP = beta-D-fructose 1,6-bisphosphate + ADP + H(+) [RHEA:16109]
Step 4 of 4: fructose-bisphosphate aldolase (EC 4.1.2.13). Genes: A0A023GIU8, A0A023GLH5
  beta-D-fructose 1,6-bisphosphate = D-glyceraldehyde 3-phosphate + dihydroxyacetone phosphate [RHEA:14729]

Sub-pathway: D-glyceraldehyde 3-phosphate from glycerone phosphate
Step 1 of 1: triose-phosphate isomerase (EC 5.3.1.1). Genes: A0A023GGS5
  D-glyceraldehyde 3-phosphate = dihydroxyacetone phosphate [RHEA:18585]

Sub-pathway: pyruvate from D-glyceraldehyde 3-phosphate
Step 1 of 5: glyceraldehyde-3-phosphate dehydrogenase (phosphorylating) (EC 1.2.1.12); glyceraldehyde-3-phosphate dehydrogenase (NAD(P)(+)) (phosphorylating) (EC 1.2.1.59). Genes: A0A023GLP1
  D-glyceraldehyde 3-phosphate + phosphate + NAD(+) = (2R)-3-phospho-glyceroyl phosphate + NADH + H(+) [RHEA:10300]
Step 2 of 5: phosphoglycerate kinase (EC 2.7.2.3). Genes: A0A023G5L7
  (2R)-3-phosphoglycerate + ATP = (2R)-3-phospho-glyceroyl phosphate + ADP [RHEA:14801]
Step 5 of 5: pyruvate kinase (EC 2.7.1.40). Genes: A0A023GN59
  pyruvate + ATP = phosphoenolpyruvate + ADP + H(+) [RHEA:18157]

Not placed at a step:
Other members. Genes: A0A023GHD2, A0A023GK13

Pathway: glycolysis (carbohydrate degradation) in Amblyomma triste.
